Organism: Brassica rapa
Source: MapMan bin assignment (PLAZA 5.0)

Genes assigned to this bin (5):
BraA01t01376Z, BraA05t21257Z, BraA09t36983Z, BraA09t37217Z, BraA09t38296Z

MapMan bin: Solute transport > carrier-mediated transport > MFS superfamily > DHA-1 family > phosphate transporter (PHT5)
Identifier: 24.2.2.2.3
Parent bin: Solute transport > carrier-mediated transport > MFS superfamily > DHA-1 family
